A KEGG organism pathway
Organism: Candidatus Nitrosacidococcus tergens (Prokaryotes > Bacteria > other Gammaproteobacteria > Nitrosacidococcus)
Derived from the reference map by orthology, which does not show that the pathway is active here.

## Reaction sequence 1
1) UDP-glucose => UDP-glucuronate. UDP-glucose + H2O + 2 NAD+ <=> UDP-glucuronate + 2 NADH + 2 H+ (R00286, EC 1.1.1.22). Catalysed by UDPglucose 6-dehydrogenase: udg (NSCAC_1364).
2) UDP-glucuronate <=> UDP-D-galacturonate (R01385, EC 5.1.3.6). Catalysed by UDP-glucuronate 4-epimerase: NSCAC_1493.

## Further reactions
- L-Galactose => L-Galactono-1,4-lactone. L-Galactose + NAD+ <=> L-Galactono-1,4-lactone + NADH + H+ (R07675, EC 1.1.1.122). Catalysed by D-threo-aldose 1-dehydrogenase: NSCAC_0161.

## Compounds on the reference map, across all species
Pyruvate; 2-Oxoglutarate; UDP-glucose; Ascorbate; GDP-mannose; myo-Inositol; UDP-glucuronate; D-Glucuronate; D-Arabinose; D-Xylulose 5-phosphate; L-Arabinose; D-Galacturonate; 2,5-Dioxopentanoate; L-Arabinonate; D-Tagaturonate; UDP-D-galacturonate; 3-Dehydro-L-gulonate; D-Arabinono-1,4-lactone; 5-Dehydro-4-deoxy-D-glucarate; 2-Dehydro-3-deoxy-L-arabinonate; L-Gulonate; D-Glucarate; D-Arabinonate; D-Galactarate; L-Gulono-1,4-lactone; Monodehydroascorbate; L-Ribulose 5-phosphate; L-Arabinono-1,4-lactone; L-Galactono-1,4-lactone; 2-Hydroxy-3-oxopropanoate; Threonate; L-Galactose; GDP-L-galactose; D-Glucuronolactone; beta-D-Glucuronoside; 3-Dehydro-L-threonate; L-xylo-Hexulonolactone; L-Xylulose 5-phosphate; 2-Dehydro-3-deoxy-D-xylonate; 2-Dehydro-3-deoxy-D-glucarate; 1-Phospho-alpha-D-galacturonate; (4R,5S)-4,5,6-Trihydroxy-2,3-dioxohexanoate; D-Glucuronate 1-phosphate; L-Xylonate; L-Lyxonate; Dehydroascorbate; Dehydro-D-arabinono-1,4-lactone; 3-Dehydro-L-gulonate 6-phosphate; L-Gulose; L-Gulose 1-phosphate; GDP-L-gulose; beta-L-Galactose 1-phosphate; L-Galactonate; L-Ascorbate 6-phosphate; D-Galactaro-1,5-lactone; D-Galactaro-1,4-lactone; L-Galactono-1,5-lactone

The pathway described above: Ascorbate and aldarate metabolism - Candidatus Nitrosacidococcus tergens
KEGG pathway ntg00053
Class: Metabolism > Carbohydrate metabolism

## Modules complete in this genome
- UDP-GlcA/GalA biosynthesis, UDP-Glc => UDP-GlcA => UDP-GalA (M00999)

## Related pathways
- Citrate cycle (TCA cycle); Pentose and glucuronate interconversions; Fructose and mannose metabolism; Amino sugar and nucleotide sugar metabolism; Glyoxylate and dicarboxylate metabolism
